MapMan bin: Chromatin organisation > DNA methylation > RNA-directed DNA methylation (RdDM) pathway > siRNA-integrating factor (AGO)
Species: Olea europaea
Database: MapMan bin assignment (PLAZA 5.0)
Identifier: 12.5.1.13
Parent bin: Chromatin organisation > DNA methylation > RNA-directed DNA methylation (RdDM) pathway

Genes assigned to this bin (2):
- Oeu048079.2
- Oeu040183.1
